Organism: Novacetimonas maltaceti. Proteins placed by automatic annotation (unreviewed entries).

Sub-pathway: L-valine from pyruvate
Step 1 of 4: acetolactate synthase (EC 2.2.1.6). Genes: ilvB (KMAL_15680, A0A2S3W1T6), ilvH (KMAL_15690, A0A2S3W1Y1)
  2 pyruvate + H(+) = (2S)-2-acetolactate + CO2 [RHEA:25249]
Step 2 of 4: ketol-acid reductoisomerase (NADP(+)) (EC 1.1.1.86); ketol-acid reductoisomerase [NAD(P)(+)] (EC 1.1.1.383). Genes: ilvC (KMAL_15700, A0A2S3W1Y8)
  (2R)-2,3-dihydroxy-3-methylbutanoate + NADP(+) = (2S)-2-acetolactate + NADPH + H(+) [RHEA:22068]
  (2R,3R)-2,3-dihydroxy-3-methylpentanoate + NADP(+) = (S)-2-ethyl-2-hydroxy-3-oxobutanoate + NADPH + H(+) [RHEA:13493]
Step 3 of 4: dihydroxy-acid dehydratase (EC 4.2.1.9). Genes: ilvD (KMAL_12560, A0A2S3W2S6)
  (2R)-2,3-dihydroxy-3-methylbutanoate = 3-methyl-2-oxobutanoate + H2O [RHEA:24809]
  (2R,3R)-2,3-dihydroxy-3-methylpentanoate = (S)-3-methyl-2-oxopentanoate + H2O [RHEA:27694]
Step 4 of 4: branched-chain-amino-acid transaminase (EC 2.6.1.42). Genes: ilvE (KMAL_19970, A0A2S3W0G6)
  L-leucine + 2-oxoglutarate = 4-methyl-2-oxopentanoate + L-glutamate [RHEA:18321]
  L-isoleucine + 2-oxoglutarate = (S)-3-methyl-2-oxopentanoate + L-glutamate [RHEA:24801]
  L-valine + 2-oxoglutarate = 3-methyl-2-oxobutanoate + L-glutamate [RHEA:24813]

Pathway: L-valine biosynthesis (amino-acid biosynthesis) in Novacetimonas maltaceti.
